Organism: Rugamonas aquatica. Proteins placed by automatic annotation (unreviewed entries).

Sub-pathway: CTP from cytidine
Step 1 of 3: uridine/cytidine kinase (EC 2.7.1.48). Genes: udk (GEV02_05870, A0A6A7MYD3)
  cytidine + ATP = CMP + ADP + H(+) [RHEA:24674]
  uridine + ATP = UMP + ADP + H(+) [RHEA:16825]

Pathway: CTP biosynthesis via salvage pathway (pyrimidine metabolism) in Rugamonas aquatica.
